Basal transcription factors - Bufo bufo (common toad)
KEGG pathway bbuf03022
Organism: Bufo bufo (common toad) (Eukaryotes > Animals > Amphibians > Anura)
Genes are placed on KEGG's reference pathway by orthology. The organism may not use every step.
Class: Genetic Information Processing > Transcription

[Genes]
CDK7 (120992404): cyclin-dependent kinase 7 [K02202; EC 2.7.11.22, 2.7.11.23]
TBPL2 (120982161): transcription initiation factor TFIID TATA-box-binding protein [K03120]
TBPL1 (120998509): transcription initiation factor TFIID TATA-box-binding protein [K03120]
TBP (120998643): transcription initiation factor TFIID TATA-box-binding protein [K03120]
GTF2I (120995564): transcription initiation factor TFII-I [K03121]
GTF2A1 (120982240): transcription initiation factor TFIIA large subunit [K03122]
GTF2A1L (120999420): transcription initiation factor TFIIA large subunit [K03122]
GTF2A2 (120985730): transcription initiation factor TFIIA small subunit [K03123]
120979786: LOW QUALITY PROTEIN: transcription initiation factor IIB-like [K03124]
120990960: LOW QUALITY PROTEIN: transcription initiation factor IIB-like [K03124]
TAF1 (121009268): transcription initiation factor TFIID subunit 1 isoform X1 [K03125; EC 2.3.1.48, 2.7.11.1]
TAF12 (120995223): transcription initiation factor TFIID subunit 12 [K03126]
TAF13 (120994357): transcription initiation factor TFIID subunit 13 [K03127]
TAF2 (121001093): transcription initiation factor TFIID subunit 2 [K03128]
TAF4B (121002440): transcription initiation factor TFIID subunit 4 [K03129]
TAF4 (121003863): transcription initiation factor TFIID subunit 4 [K03129]
TAF5L (120998655): transcription initiation factor TFIID subunit 5 [K03130]
TAF5 (121003662): transcription initiation factor TFIID subunit 5 [K03130]
TAF6L (120980760): transcription initiation factor TFIID subunit 6 [K03131]
TAF6 (120986527): transcription initiation factor TFIID subunit 6 [K03131]
TAF7L (121009319): transcription initiation factor TFIID subunit 7 [K03132]
TAF10 (120996616): transcription initiation factor TFIID subunit 10 [K03134]
TAF11 (120995139): transcription initiation factor TFIID subunit 11 [K03135]
120991766: transcription initiation factor TFIIE subunit alpha [K03136]
GTF2E1 (120994344): transcription initiation factor TFIIE subunit alpha [K03136]
GTF2E2 (120989747): transcription initiation factor TFIIE subunit beta [K03137]
GTF2F1 (120986475): transcription initiation factor TFIIF subunit alpha [K03138]
GTF2F2 (120995919): transcription initiation factor TFIIF subunit beta [K03139; EC 5.6.2.-]
GTF2H1 (120980600): general transcription factor IIH subunit 1 [K03141]
GTF2H2C (120992474): general transcription factor IIH subunit 2-like protein isoform X1 [K03142]
GTF2H3 (120988627): general transcription factor IIH subunit 3 isoform X1 [K03143]
GTF2H4 (120996143): general transcription factor IIH subunit 4 [K03144]
CCNH (120991370): cyclin-H [K06634]
MNAT1 (120981630): CDK-activating kinase assembly factor MAT1 [K10842]
ERCC3 (121007724): general transcription and DNA repair factor IIH helicase subunit XPB [K10843; EC 5.6.2.4]
ERCC2 (120982997): general transcription and DNA repair factor IIH helicase subunit XPD isoform X1 [K10844; EC 5.6.2.3]
GTF2H5 (120998630): general transcription factor IIH subunit 5 [K10845]
120977702: transcription initiation factor TFIID subunit 9 [K14535]
TAF8 (120995107): transcription initiation factor TFIID subunit 8 [K14649]
TAF3 (120984111): transcription initiation factor TFIID subunit 3 [K14650]
120995473: transcription initiation factor TFIID subunit 15 [K14651]
